Type VI secretion system in Catellatospora IY07-71

Genome GCF_018326265.1 (Actinomycetota); 1 of 25 orthologous groups present.

- Fha1, Type VI secretion system component, contains N-terminal FHA domain (COG3456): CS0771_RS05355 (WP_244870615.1, 1250 aa)
Not found in this genome: TssA (COG3515), TssB (COG3516), TssC (COG3517), TssD (COG3157), TssE (COG3518), TssF (COG3519), TssG (COG3520), TssI (COG3501), TssJ (COG3521), TssK (COG3522), TssL (COG3455), TssM (COG3523), TssN (COG6047), TssO (COG6048), PAAR (COG4104), TagF (COG3913), TagJ (COG4455), TagO (COG6040), Tai4 (COG6045), Tsi6 (COG6042), Tsi6 (COG6043), TsiV (COG6046), Tae4 (COG6044), VasL (COG6041)
